Vitamin B6 metabolism - Echinicola soli
KEGG pathway echi00750
Organism: Echinicola soli (Prokaryotes > Bacteria > Bacteroidota > Echinicola)
Genes are placed on KEGG's reference pathway by orthology. The organism may not use every step.
Only part of this genome's gene assignments is listed here.
Class: Metabolism > Metabolism of cofactors and vitamins

[Reactions]
- 2-Oxo-3-hydroxy-4-phosphobutanoate <=> O-Phospho-4-hydroxy-L-threonine. O-Phospho-4-hydroxy-L-threonine + 2-Oxoglutarate <=> 2-Oxo-3-hydroxy-4-phosphobutanoate + L-Glutamate (R05085, EC 2.6.1.52). Catalysed by phosphoserine aminotransferase: FKX85_08830.
- 3-Amino-2-oxopropyl phosphate => Pyridoxine phosphate. 3-Amino-2-oxopropyl phosphate + 1-Deoxy-D-xylulose 5-phosphate <=> Pyridoxine phosphate + Orthophosphate + 2 H2O (R05838, EC 2.6.99.2). Catalysed by pyridoxine 5-phosphate synthase: FKX85_02970.
- Pyridoxine phosphate => Pyridoxal phosphate. Pyridoxine phosphate + Oxygen <=> Hydrogen peroxide + Pyridoxal phosphate (R00278, EC 1.4.3.5). Catalysed by pyridoxamine 5'-phosphate oxidase: pdxH (FKX85_16255).
- O-Phospho-4-hydroxy-L-threonine => 4-Hydroxy-L-threonine. O-Phospho-4-hydroxy-L-threonine + H2O <=> 4-Hydroxy-L-threonine + Orthophosphate (R05086, EC 4.2.3.1). Catalysed by threonine synthase: thrC (FKX85_09530).
- Pyridoxine <=> Pyridoxal. Pyridoxine + Oxygen <=> Pyridoxal + Hydrogen peroxide (R01711, EC 1.4.3.5). Catalysed by pyridoxamine 5'-phosphate oxidase: pdxH.
- Pyridoxamine phosphate => Pyridoxal phosphate. Pyridoxamine phosphate + H2O + Oxygen <=> Pyridoxal phosphate + Ammonia + Hydrogen peroxide (R00277, EC 1.4.3.5). Catalysed by pyridoxamine 5'-phosphate oxidase: pdxH.
- Pyridoxamine <=> Pyridoxal. Pyridoxamine + H2O + Oxygen <=> Pyridoxal + Ammonia + Hydrogen peroxide (R01710, EC 1.4.3.5). Catalysed by pyridoxamine 5'-phosphate oxidase: pdxH.
